# Motor proteins - Pyrus x bretschneideri (Chinese white pear)
KEGG pathway pxb04814
Organism: Pyrus x bretschneideri (Chinese white pear) (Eukaryotes > Plants > Eudicots > Rose family)
Projected from a reference pathway through KEGG orthologs, so not all of it need apply to this organism.
Class: Cellular Processes > Cell motility

## Genes
  103928067: tubulin alpha chain [K07374]
  103928068: tubulin alpha chain-like [K07374]
  103928197: tubulin alpha chain-like [K07374]
  103930138: tubulin alpha-4 chain-like [K07374]
  103930139: tubulin alpha-4 chain-like [K07374]
  103931424: tubulin alpha-3 chain-like [K07374]
  103938520: uncharacterized protein LOC103938520 [K07374]
  103944403: tubulin alpha-3 chain-like [K07374]
  103947965: tubulin alpha chain-like [K07374]
  103956220: tubulin alpha-3 chain [K07374]
  103964645: tubulin alpha-3 chain [K07374]
  103927774: tubulin beta chain-like [K07375]
  103929828: tubulin beta chain-like [K07375]
  103932202: tubulin beta-1 chain [K07375]
  103934928: tubulin beta-1 chain [K07375]
  103949433: tubulin beta chain-like [K07375]
  103950576: tubulin beta chain-like [K07375]
  103952354: tubulin beta chain-like [K07375]
  103954803: tubulin beta chain-like [K07375]
  103954814: tubulin beta chain-like [K07375]
  103959609: tubulin beta chain [K07375]
  103959622: tubulin beta chain [K07375]
  103960568: tubulin beta-1 chain [K07375]
  103963250: tubulin beta chain [K07375]
  103926846: actin-7 [K10355]
  103926850: actin-7 [K10355]
  103926851: actin-7 [K10355]
  103926854: actin-7 [K10355]
  103931062: actin-like [K10355]
  103933450: actin-like [K10355]
  103935384: actin-1 [K10355]
  103941882: actin-7-like [K10355]
  103944933: actin [K10355]
  103950746: actin-7-like [K10355]
  103958921: actin-like [K10355]
  103962665: actin-7-like [K10355]
  103927392: myosin-2 isoform X1 [K10357]
  103929656: myosin-15-like isoform X1 [K10357]
  103932560: myosin-17-like [K10357]
  103934432: myosin-2 isoform X2 [K10357]
  103935367: myosin-6 [K10357]
  103946024: myosin-9-like isoform X1 [K10357]
  103951905: myosin-17-like [K10357]
  103952847: myosin-15-like isoform X1 [K10357]
  103954373: myosin-11 [K10357]
  103954931: myosin-12 [K10357]
  103955341: myosin-6-like isoform X2 [K10357]
  103957291: myosin-11-like isoform X1 [K10357]
  103960156: myosin-6-like isoform X1 [K10357]
  103961337: myosin-9 [K10357]
  103967726: myosin-11-like isoform X1 [K10357]
  103965302: F-actin-capping protein subunit alpha [K10364]
  103939101: uncharacterized protein LOC103939101 [K10365]
  103939104: uncharacterized protein LOC103939104 [K10365]
  103939997: probable F-actin-capping protein subunit beta isoform X1 [K10365]
  103942358: probable F-actin-capping protein subunit beta [K10365]
  103947449: peroxisomal and mitochondrial division factor 2-like [K10374]
  103965888: tubulin gamma-1 chain [K10389]
  103937774: kinesin-like protein KIN-13B [K10393]
  103943660: kinesin-like protein KIN-13A [K10393]
  103944874: kinesin-like protein KIN-13B isoform X1 [K10393]
  103960713: kinesin-like protein KIN-13B [K10393]
  103962910: kinesin-like protein KIN-1 [K10396; EC 5.6.1.3]
  103967703: armadillo repeat-containing kinesin-like protein 2 [K10396; EC 5.6.1.3]
  103933558: kinesin-like protein KIN-5B [K10398]
  103934955: kinesin-like protein KIN-5C [K10398]
  103941679: kinesin-like protein KIN-5C [K10398]
  103945665: kinesin-like protein KIN-5D [K10398]
  103948924: kinesin-like protein KIN-5D [K10398]
  103956459: kinesin-like protein KIN-5C [K10398]
  103961658: kinesin-like protein KIN-5C [K10398]
  103963547: kinesin-like protein KIN-5B [K10398]
  103965760: kinesin-like protein KIN-5B [K10398]
  103966422: kinesin-like protein KIN-5C [K10398]
  103966424: kinesin-like protein KIN-5C [K10398]
  103936070: kinesin-like protein KIN-12D [K10400]
  103940760: kinesin-like protein KIN-12C [K10400]
  103951445: kinesin-like protein KIN-12F [K10400]
  103954554: kinesin-like protein KIN-12F [K10400]
  103954559: kinesin-like protein KIN-12F [K10400]
  103958009: kinesin-like protein KIN-12E [K10400]
  103960362: kinesin-like protein KIN-12B [K10400]
  103962599: kinesin-like protein KIN-12B [K10400]
  103966696: kinesin-like protein KIN-12B [K10400]
  103967090: kinesin-like protein KIN-12E [K10400]
  103967104: kinesin-like protein KIN-12E [K10400]
  103967987: kinesin-like protein KIN-12D [K10400]
  103968003: kinesin-like protein KIN-12F [K10400]
  103932239: kinesin-like protein KIN-10C [K10403]
  103941804: kinesin-like protein KIN-10B [K10403]
  103927388: dynein light chain LC6, flagellar outer arm-like [K10418]
  103937782: dynein light chain 1, cytoplasmic-like [K10418]
  103941544: dynein light chain LC6, flagellar outer arm-like [K10418]
  103943056: dynein light chain 1, cytoplasmic [K10418]
  103943678: dynein light chain 2, cytoplasmic [K10418]
  103944895: dynein light chain-like [K10418]
  103947624: dynein light chain, cytoplasmic-like [K10418]
  103958291: uncharacterized protein LOC103958291 [K10418]
  103962980: dynein light chain LC6, flagellar outer arm-like [K10418]
  103964030: dynein light chain 1, cytoplasmic-like [K10418]
  103965935: dynein light chain LC6, flagellar outer arm-like [K10418]
  103965938: dynein light chain LC6, flagellar outer arm-like [K10418]
  103967319: probable dynein light chain [K10418]
  103967327: probable dynein light chain [K10418]
  103941865: kinesin-like protein KIN-7N [K11498]
  103962074: kinesin-like protein KIN-7D, mitochondrial isoform X1 [K11498]
  103942917: kinesin-like protein KIF14 [K17915]
  103929998: kinesin-like protein KIN-8A [K26157]
